L-serine biosynthesis in Blastochloris sulfoviridis

Class: Amino-acid biosynthesis. Proteins placed by automatic annotation (unreviewed entries).

Sub-pathway: L-serine from 3-phospho-D-glycerate
Step 1 of 3: phosphoglycerate dehydrogenase (EC 1.1.1.95); 2-oxoglutarate reductase (EC 1.1.1.399). Genes: F1193_14635 (A0A5M6HN14)
  (2R)-3-phosphoglycerate + NAD(+) = 3-phosphooxypyruvate + NADH + H(+) [RHEA:12641]
  (R)-2-hydroxyglutarate + NAD(+) = 2-oxoglutarate + NADH + H(+) [RHEA:49612]
Step 2 of 3: phosphoserine transaminase (EC 2.6.1.52). Genes: F1193_14630 (A0A5M6HN18)
  O-phospho-L-serine + 2-oxoglutarate = 3-phosphooxypyruvate + L-glutamate [RHEA:14329]
Step 3 of 3: phosphoserine phosphatase (EC 3.1.3.3). Genes: serB (F1193_02920, A0A5M6I4R7)
  O-phospho-D-serine + H2O = D-serine + phosphate [RHEA:24873]
  O-phospho-L-serine + H2O = L-serine + phosphate [RHEA:21208]
